Chorismate biosynthesis in Candidatus Methylopumilus turicensis

Class: Metabolic intermediate biosynthesis. Proteins placed by automatic annotation (unreviewed entries).

Sub-pathway: chorismate from D-erythrose 4-phosphate and phosphoenolpyruvate
Step 1 of 7: 3-deoxy-7-phosphoheptulonate synthase (EC 2.5.1.54). Genes: aroG (BN1209_0018, A0A0B7IRV8)
  D-erythrose 4-phosphate + phosphoenolpyruvate + H2O = 7-phospho-2-dehydro-3-deoxy-D-arabino-heptonate + phosphate [RHEA:14717]
Step 2 of 7: 3-dehydroquinate synthase (EC 4.2.3.4). Genes: aroB (BN1209_1654, A0A0B7J221)
  7-phospho-2-dehydro-3-deoxy-D-arabino-heptonate = 3-dehydroquinate + phosphate [RHEA:21968]
Step 3 of 7: 3-dehydroquinate dehydratase (EC 4.2.1.10). Genes: aroQ (BN1209_0011, A0A0B7IS22)
  3-dehydroquinate = 3-dehydroshikimate + H2O [RHEA:21096]
Step 4 of 7: shikimate dehydrogenase (NADP(+)) (EC 1.1.1.25). Genes: aroE (BN1209_1738, A0A0B7J092)
  shikimate + NADP(+) = 3-dehydroshikimate + NADPH + H(+) [RHEA:17737]
Step 5 of 7: shikimate kinase (EC 2.7.1.71). Genes: aroK (BN1209_1655, A0A0B7J032)
  shikimate + ATP = 3-phosphoshikimate + ADP + H(+) [RHEA:13121]
Step 6 of 7: 3-phosphoshikimate 1-carboxyvinyltransferase (EC 2.5.1.19). Genes: aroA (BN1209_0592, A0A0B7IYT7)
  3-phosphoshikimate + phosphoenolpyruvate = 5-O-(1-carboxyvinyl)-3-phosphoshikimate + phosphate [RHEA:21256]
Step 7 of 7: chorismate synthase (EC 4.2.3.5). Genes: aroC (BN1209_0444, A0A0B7IT96)
  5-O-(1-carboxyvinyl)-3-phosphoshikimate = chorismate + phosphate [RHEA:21020]
